EMBL GEMs Paracoccus sphaerophysae HAMBI 3106: Fatty Acid Degradation
Organism: Paracoccus sphaerophysae HAMBI 3106
3 reactions and 4 genes.
The model file names no subsystems; reactions are grouped by the subsystem or pathway that their identifiers have in BiGG, VMH, KEGG or MetaCyc, so a group may be only a fragment of its pathway.

reaction | equation | compartment | EC | gene rule | PMID
ACOAD1: Acyl-CoA dehydrogenase (butanoyl-CoA) | Crotonoyl-CoA + H+ + Nicotinamide adenine dinucleotide - reduced -> Butanoyl-CoA + Nicotinamide adenine dinucleotide | cytosol | 1.3.99.2 | WP_036717121.1 | -
ACOAD2: Acyl-CoA dehydrogenase (hexanoyl-CoA) | H+ + Trans-Hex-2-enoyl-CoA + Nicotinamide adenine dinucleotide - reduced -> Hexanoyl-CoA (n-C6:0CoA) + Nicotinamide adenine dinucleotide | cytosol | 1.3.1.44 | WP_036717121.1 | -
FACOAL140: Fatty acid  CoA ligase  tetradecanoate | ATP + Coenzyme A + Tetradecanoate (n-C14:0) -> AMP + Diphosphate + Tetradecanoyl-CoA (n-C14:0CoA) | cytosol | - | WP_036719429.1 or WP_036720787.1 or WP_036720911.1 | -